Pathway: Cornified envelope formation - Azospirillum sp. TSH100
KEGG pathway azs04382
Organism: Azospirillum sp. TSH100 (Prokaryotes > Bacteria > Alphaproteobacteria > Azospirillum)
The steps and any description are KEGG's general ones. This genome's genes are matched to them by orthology.
Class: Organismal Systems > Development and regeneration

[Genes]
  E6C72_02540: oxidoreductase [K04708; EC 1.1.1.102]
  hutH (E6C72_19375): histidine ammonia-lyase [K01745; EC 4.3.1.3]
  E6C72_29545: oxidoreductase
